AGORA2 Haemophilus pittmaniae NCTC13334: Lipopolysaccharide biosynthesis
Organism: Haemophilus pittmaniae NCTC13334
30 reactions and 16 genes.
Reactions are grouped by the subsystem they have in other AGORA2 strains.

1. 3-deoxy-D-manno-octulosonic-acid 8-phosphate synthease, reversible, EC 2.5.1.55
   D-Arabinose 5-phosphate + H2O + Phosphoenolpyruvate ⇌ 3-Deoxy-D-manno-octulosonate 8-phosphate + phosphate  (cytoplasm)
   Genes: CKV74_RS09255

2. 3-deoxy-manno-octulosonate-8-phosphatase, EC 3.1.3.45
   H2O + 3-Deoxy-D-manno-octulosonate 8-phosphate → 3-Deoxy-D-manno-2-octulosonate + phosphate  (cytoplasm)
   Genes: CKV74_RS07505

3. 3-deoxy-manno-octulosonate cytidylyltransferase, EC 2.7.7.38
   CTP + 3-Deoxy-D-manno-2-octulosonate → CMP-3-deoxy-D-manno-octulosonate + Diphosphate  (cytoplasm)
   Genes: CKV74_RS07170

4. 3-deoxy-D-manno-octulosonic acid transferase, EC 2.4.99.13
   CMP-3-deoxy-D-manno-octulosonate + KDO-lipid IV(A) ⇌ CMP + H+ + KDO(2)-lipid IV(A)  (cytoplasm)

5. Endotoxin Synthesis (lauroyl transferase), EC 2.3.1.-
   Dodecanoyl-ACP (n-C12:0ACP) + KDO(2)-lipid IV(A) → acyl carrier protein + KDO(2)-lipid IV(A) with laurate  (cytoplasm)
   Genes: CKV74_RS06235 or CKV74_RS06140

6. Endotoxin Synthesis (myristoyl transferase), EC 2.3.1.-
   KDO(2)-lipid IV(A) with laurate + Myristoyl-ACP (n-C14:0ACP) → acyl carrier protein + KDO(2)-lipid (A)  (cytoplasm)

7. heptosyltransferase I (LPS core synthesis), EC 2.4.1.-
   ADP-L-glycero-D-manno-heptose + KDO(2)-lipid (A) → ADP + H+ + heptosyl-kdo2-lipidA  (cytoplasm)
   Genes: CKV74_RS03455

8. heptosyltransferase II (LPS core synthesis), EC 2.4.1.-
   ADP-L-glycero-D-manno-heptose + heptosyl-kdo2-lipidA → ADP + H+ + heptosyl-heptosyl-kdo2-lipidA  (cytoplasm)
   Genes: CKV74_RS04295 or CKV74_RS01390 or CKV74_RS03465

9. LPS heptose kinase I (LPS core synthesis), EC 2.7.1.166
   ATP + heptosyl-heptosyl-kdo2-lipidA → ADP + H+ + phospho-heptosyl-heptosyl-kdo2-lipidA  (cytoplasm)

10. heptosyltransferase III (LPS core synthesis), EC 2.4.1.-
   ADP-L-glycero-D-manno-heptose + phospho-heptosyl-heptosyl-kdo2-lipidA → ADP + H+ + heptosyl-phospho-heptosyl-heptosyl-kdo2-lipidA  (cytoplasm)

11. LPS heptose kinase II (LPS core synthesis), EC 2.7.1.167
   ATP + heptosyl-phospho-heptosyl-heptosyl-kdo2-lipidA → ADP + H+ + phospho-heptosyl-phospho-heptosyl-heptosyl-kdo2-lipidA  (cytoplasm)

12. 3-deoxy-D-manno-octulosonic acid transferase III (LPS core biosynthesis), EC 2.4.99.12
   CMP-3-deoxy-D-manno-octulosonate + phospho-heptosyl-phospho-heptosyl-heptosyl-kdo2-lipidA → CMP + H+ + kdo-phospho-heptosyl-phospho-heptosyl-heptosyl-kdo2-lipidA  (cytoplasm)

13. rhamnosyltransferase I (LPS core biosynthesis), EC 2.4.1.-
   dTDP-L-rhamnose + kdo-phospho-heptosyl-phospho-heptosyl-heptosyl-kdo2-lipidA → dTDP + H+ + inner core oligosaccharide lipid A (E coli)  (cytoplasm)

14. glucosyltransferase I (LPS core synthesis), EC 2.4.1.-
   inner core oligosaccharide lipid A (E coli) + UDPglucose → glucosyl-inner core oligosaccharide lipid A + H+ + UDP  (cytoplasm)

15. galactosyltransferase I (LPS core synthesis), EC 2.4.1.-
   glucosyl-inner core oligosaccharide lipid A + UDPglucose → galactosyl-glucosyl-inner core oligosaccharide lipid A + H+ + UDP  (cytoplasm)

16. glucosyltransferase II (LPS core synthesis), EC 2.4.1.-
   galactosyl-glucosyl-inner core oligosaccharide lipid A + UDPglucose → glucosyl-galactosyl-glucosyl-inner core oligosaccharide lipid A + H+ + UDP  (cytoplasm)

17. glucosyltransferase III (LPS core synthesis), EC 2.4.1.-
   glucosyl-galactosyl-glucosyl-inner core oligosaccharide lipid A + UDPglucose → glucosyl-glucosyl-galactosyl-glucosyl-inner core oligosaccharide lipid A + H+ + UDP  (cytoplasm)

18. heptosyltransferase IV (LPS core synthesis), EC 2.4.1.56
   ADP-L-glycero-D-manno-heptose + glucosyl-glucosyl-galactosyl-glucosyl-inner core oligosaccharide lipid A → ADP + core oligosaccharide lipid A + H+  (cytoplasm)

19. 3-deoxy-D-manno-octulosonic acid transferase, EC 2.4.99.12
   CMP-3-deoxy-D-manno-octulosonate + 2,3,23-Tetrakis(beta-hydroxymyristoyl)-D-glucosaminyl-1,6-beta-D-glucosamine 1,4-bisphosphate → CMP + H+ + KDO-lipid IV(A)  (cytoplasm)

20. sedoheptulose 7-phosphate isomerase (reversible), EC 5.3.1.-
   Sedoheptulose 7-phosphate ⇌ D-Glycero-D-manno-heptose 7-phosphate  (cytoplasm)

21. D-glycero-D-manno-heptose 7-phosphate kinase, EC 2.7.1.167, 2.7.7.70
   ATP + D-Glycero-D-manno-heptose 7-phosphate → ADP + D-Glycero-D-manno-heptose 1,7-bisphosphate + H+  (cytoplasm)

22. D-glycero-D-manno-heptose 1,7-bisphosphate phosphatase, EC 3.1.3.82, 3.1.3.83
   D-Glycero-D-manno-heptose 1,7-bisphosphate + H2O → D-Glycero-D-manno-heptose 1-phosphate + phosphate  (cytoplasm)
   Genes: CKV74_RS04030

23. D-glycero-D-manno-hepose 1-phosphate adenyltransferase, EC 2.7.1.167, 2.7.7.70
   ATP + D-Glycero-D-manno-heptose 1-phosphate + H+ → ADP-D-glycero-D-manno-heptose + Diphosphate  (cytoplasm)

24. ADP-D-glycero-D-manno-heptose epimerase, EC 5.1.3.20
   ADP-D-glycero-D-manno-heptose → ADP-L-glycero-D-manno-heptose  (cytoplasm)
   Genes: CKV74_RS01975

25. dTDP-4-dehydrorhamnose reductase, reversible, EC 1.1.1.133
   dTDP-4-dehydro-6-deoxy-L-mannose(2-) + H+ + NADPH ⇌ dTDP-L-rhamnose + NADP+  (cytoplasm)

26. UDP-3-O-acetylglucosamine deacetylase, EC 3.5.1.108
   H2O + UDP-3-O-(3-hydroxytetradecanoyl)-N-acetylglucosamine → Acetate + UDP-3-O-(3-hydroxytetradecanoyl)-D-glucosamine  (cytoplasm)
   Genes: CKV74_RS05970

27. UDP-3-O-(3-hydroxymyristoyl)glucosamine acyltransferase, EC 2.3.1.191
   (R)-3-Hydroxytetradecanoyl-[acyl-carrier protein] + UDP-3-O-(3-hydroxytetradecanoyl)-D-glucosamine → acyl carrier protein + H+ + UDP-2,3-bis(3-hydroxytetradecanoyl)glucosamine  (cytoplasm)
   Genes: CKV74_RS04690

28. Lipid A disaccaride synthase, EC 2.4.1.182
   2,3-Bis(3-hydroxytetradecanoyl)-beta-D-glucosaminyl 1-phosphate + UDP-2,3-bis(3-hydroxytetradecanoyl)glucosamine → H+ + Lipid A Disaccharide + UDP  (cytoplasm)
   Genes: CKV74_RS04675

29. Tetraacyldisaccharide 4kinase, EC 2.7.1.130
   ATP + Lipid A Disaccharide → ADP + H+ + 2,3,23-Tetrakis(beta-hydroxymyristoyl)-D-glucosaminyl-1,6-beta-D-glucosamine 1,4-bisphosphate  (cytoplasm)
   Genes: CKV74_RS07160

30. UDP-sugar hydrolase, EC 3.6.1.45
   H2O + UDP-2,3-bis(3-hydroxytetradecanoyl)glucosamine → 2 H+ + 2,3-Bis(3-hydroxytetradecanoyl)-beta-D-glucosaminyl 1-phosphate + UMP  (cytoplasm)
   Genes: CKV74_RS04340